Toluene degradation in Burkholderia ambifaria (strain MC40-6)
Subsystem of Path2Models BMID000000141403, a genome-scale metabolic model of Burkholderia ambifaria (strain MC40-6). It holds 17 reactions and 32 genes.
The model assigns no subsystems; reactions are grouped by the KEGG pathway of their KEGG reaction, so a group may be only a fragment of its pathway. Arrows are two-way because the pipeline did not curate directions.

1. 4-Methylmuconolactone lyase (decyclizing), EC 5.5.1.1, 5.5.1.7
   H(+) + 3-methyl-cis,cis-muconate <=> 4-carboxylatomethyl-4-methylbut-2-en-1,4-olide(1-)  (intracellular)
   Genes: BamMC406_3662 or BamMC406_6302

2. 4-Methylcatechol:oxygen 1,2-oxidoreductase(decyclizing), EC 1.13.11.1
   2 H(+) + 3-methyl-cis,cis-muconate <=> dioxygen + 4-methylcatechol  (intracellular)
   Genes: BamMC406_3378 or BamMC406_3661 or BamMC406_6300

3. toluene,NADH:oxygen oxidoreductase (1,2-hydroxylating), EC 1.14.12.11
   H(+) + NADH(2-) + dioxygen + toluene <=> toluene-cis-1,2-dihydrodiol + NAD(+)  (intracellular)
   Genes: BamMC406_3669 or BamMC406_3670 or BamMC406_4558 or BamMC406_4570

4. 3-hydroxybenzaldehyde:NAD+ oxidoreductase, EC 1.2.1.28, 1.2.1.64
   H2O + 3-hydroxybenzaldehyde + NAD(+) <=> H(+) + H(+) + NADH(2-) + 3-hydroxybenzoate  (intracellular)
   Genes: BamMC406_2501 or BamMC406_6305

5. 3-hydroxybenzaldehyde:NADP+ oxidoreductase, EC 1.2.1.7
   H2O + 3-hydroxybenzaldehyde + NADP(+) <=> 2 H(+) + NADPH + 3-hydroxybenzoate  (intracellular)
   Genes: BamMC406_2501 or BamMC406_6305

6. Benzaldehyde:NAD+ oxidoreductase, EC 1.17.1.4, 1.2.1.21, 1.2.1.24, 1.2.1.28, 1.2.1.29, 1.2.1.3, 1.2.1.36, 1.2.1.39, 1.2.1.5, 1.2.1.64, 1.5.1.12
   H2O + benzaldehyde + NAD(+) <=> 2 H(+) + NADH(2-) + benzoate  (intracellular)
   Genes: BamMC406_2501 or BamMC406_6305

7. benzaldehyde:NADP+ oxidoreductase, EC 1.2.1.28, 1.2.1.5, 1.2.1.7
   H2O + benzaldehyde + NADP(+) <=> 2 H(+) + benzoate + NADPH  (intracellular)
   Genes: BamMC406_2501 or BamMC406_6305

8. Aromatic alcohol:NAD+ oxidoreductase, EC 1.1.1.1, 1.1.1.245, 1.1.1.90
   H(+) + NADH(2-) + benzaldehyde <=> benzyl alcohol + NAD(+)  (intracellular)
   Genes: BamMC406_6306

9. 4-hydroxybenzaldehyde:NAD+ oxidoreductase, EC 1.17.1.4, 1.2.1.28, 1.2.1.64, 1.2.1.67
   H2O + 4-hydroxybenzaldehyde + NAD(+) <=> 2 H(+) + NADH(2-) + 4-hydroxybenzoate  (intracellular)
   Genes: BamMC406_2501 or BamMC406_6305

10. 4-Hydroxybenzaldehyde:NADP+ oxidoreductase, EC 1.2.1.-, 1.2.1.64, 1.2.1.7
   H2O + NADP(+) + 4-hydroxybenzaldehyde <=> 2 H(+) + 4-hydroxybenzoate + NADPH  (intracellular)
   Genes: BamMC406_2501 or BamMC406_6305

11. Toluene,NADPH:oxogen oxidoreductase (3-hydroxylating), EC 1.14.13.-
   H2O + 3-phenylphenol + NADP(+) <=> H(+) + dioxygen + NADPH + toluene  (intracellular)
   Genes: BamMC406_0697

12. dienelactone hydrolase, EC 3.1.1.45
   H2O + 3-Chloro-2-methyldienelactone <=> H(+) + 3-chloro-2-methyl-maleylacetate  (intracellular)
   Genes: BamMC406_0203 or BamMC406_3771 or BamMC406_5750 or BamMC406_6013

13. dienelactone hydrolase, EC 3.1.1.-, 3.1.1.45
   H2O + 2-chloro-5-methyl-dienelactone <=> H(+) + 2-chloro-5-methyl-maleylacetate  (intracellular)
   Genes: BamMC406_0203 or BamMC406_3771 or BamMC406_5750 or BamMC406_6013

14. muconate cycloisomerase, EC 5.5.1.1
   H(+) + 3-methyl-cis,cis-muconate <=> 4-carboxylatomethyl-3-methylbut-2-en-1,4-olide(1-)  (intracellular)
   Genes: BamMC406_3662 or BamMC406_6302

15. 3-methyl-5-oxo-2,5-dihydrofuran-2-acetate delta3-delat2-isomerase, EC 5.3.3.-, 5.3.3.4, 5.5.1.-
   4-carboxylatomethyl-3-methylbut-2-en-1,4-olide(1-) <=> 4-methyl-3-oxoadipate-enol-lactone  (intracellular)
   Genes: MetaCyc_GH38_6389_MONOMER or MetaCyc_GH38_3735_MONOMER

16. R09226, EC 3.1.1.-, 3.1.1.24
   H2O + 4-methyl-3-oxoadipate-enol-lactone <=> H(+) + 4-methyl-3-oxoadipate  (intracellular)
   Genes: MetaCyc_GH38_3235_MONOMER

17. R05599, EC 4.2.1.-
   H2O + (E)-2-benzylidenesuccinyl-CoA(5-) <=> 2-carboxymethyl-3-hydroxyphenylpropionyl-CoA  (intracellular)
   Genes: MetaCyc_GH38_6131_MONOMER or MetaCyc_GH38_3537_MONOMER or MetaCyc_GH38_4051_MONOMER or MetaCyc_GH38_4498_MONOMER or MetaCyc_GH38_4976_MONOMER or MetaCyc_GH38_4977_MONOMER or MetaCyc_GH38_5197_MONOMER or MetaCyc_GH38_486_MONOMER or MetaCyc_GH38_489_MONOMER or MetaCyc_GH38_2209_MONOMER or MetaCyc_GH38_2707_MONOMER or MetaCyc_GH38_2895_MONOMER

Genes: BamMC406_2501, BamMC406_6305, BamMC406_3669, BamMC406_3670, BamMC406_4558, BamMC406_4570, BamMC406_6306, BamMC406_3662, BamMC406_6302, BamMC406_3378, BamMC406_3661, BamMC406_6300, BamMC406_0203, BamMC406_3771, BamMC406_5750, BamMC406_6013, BamMC406_0697, MetaCyc_GH38_6389_MONOMER, MetaCyc_GH38_3735_MONOMER, MetaCyc_GH38_3235_MONOMER, MetaCyc_GH38_6131_MONOMER, MetaCyc_GH38_3537_MONOMER, MetaCyc_GH38_4051_MONOMER, MetaCyc_GH38_4498_MONOMER, MetaCyc_GH38_4976_MONOMER, MetaCyc_GH38_4977_MONOMER, MetaCyc_GH38_5197_MONOMER, MetaCyc_GH38_486_MONOMER, MetaCyc_GH38_489_MONOMER, MetaCyc_GH38_2209_MONOMER, MetaCyc_GH38_2707_MONOMER, MetaCyc_GH38_2895_MONOMER